Phytohormone action > auxin > transport > polar auxin transport > regulatory protein (BIG)
Setaria viridis, MapMan bin assignment (PLAZA 5.0)

Identifier: 11.2.4.1.3
Parent bin: Phytohormone action > auxin > transport > polar auxin transport

Genes assigned to this bin (1):
- LOC117843484 (auxin transport protein BIG)
